A KEGG organism pathway
Organism: Mycobacteroides abscessus subsp. massiliense CCUG 48898 = JCM 15300 (Prokaryotes > Bacteria > Actinomycetota > Mycobacteroides)
The steps and any description are KEGG's general ones. This genome's genes are matched to them by orthology.

Reaction sequence 1:
(1) Cob(II)yrinate a,c diamide => Adenosyl cobyrinate a,c diamide. 2 ATP + 2 Cob(II)yrinate a,c diamide + [Reduced NADPH---hemoprotein reductase] <=> 2 Triphosphate + 2 Adenosyl cobyrinate a,c diamide + [Oxidized NADPH---hemoprotein reductase] (R12184, EC 2.5.1.17). Catalysed by cob(I)alamin adenosyltransferase: MMASJCM_1475; cob(I)alamin adenosyltransferase: MMASJCM_3160.
(2) Adenosyl cobyrinate a,c diamide => Adenosyl cobyrinate hexaamide. Adenosyl cobyrinate a,c diamide + 4 L-Glutamine + 4 ATP + 4 H2O <=> Adenosyl cobyrinate hexaamide + 4 L-Glutamate + 4 Orthophosphate + 4 ADP (R05225, EC 6.3.5.10). Catalysed by adenosylcobyric acid synthase: MMASJCM_3167.
(3) Adenosyl cobyrinate hexaamide => Adenosyl cobinamide. ATP + Adenosyl cobyrinate hexaamide + (R)-1-Aminopropan-2-ol <=> ADP + Orthophosphate + Adenosyl cobinamide (R07302, EC 6.3.1.10). Catalysed by adenosylcobinamide-phosphate synthase: MMASJCM_1906.
(4) Adenosyl cobinamide => Adenosyl cobinamide phosphate. Adenosyl cobinamide + ATP <=> Adenosyl cobinamide phosphate + ADP (R05221, EC 2.7.1.156). Catalysed by adenosylcobinamide kinase / adenosylcobinamide-phosphate guanylyltransferase: MMASJCM_1968. Alternatively: Adenosyl cobinamide + GTP <=> Adenosyl cobinamide phosphate + GDP (R06558, EC 2.7.1.156). Catalysed by adenosylcobinamide kinase / adenosylcobinamide-phosphate guanylyltransferase: MMASJCM_1968.
Alternative to steps 3-4: Adenosyl cobyrinate hexaamide => Adenosyl cobinamide phosphate. Adenosyl cobyrinate hexaamide + D-1-Aminopropan-2-ol O-phosphate + ATP <=> Adenosyl cobinamide phosphate + ADP + Orthophosphate (R06529, EC 6.3.1.10). Catalysed by adenosylcobinamide-phosphate synthase: MMASJCM_1906.
(5) Adenosyl cobinamide phosphate => Adenosine-GDP-cobinamide. Adenosyl cobinamide phosphate + GTP <=> Adenosine-GDP-cobinamide + Diphosphate (R05222, EC 2.7.7.62). Catalysed by adenosylcobinamide kinase / adenosylcobinamide-phosphate guanylyltransferase: MMASJCM_1968.
(6) New starting compound: Dimethylbenzimidazole => N1-(5-Phospho-alpha-D-ribosyl)-5,6-dimethylbenzimidazole. Nicotinate D-ribonucleotide + Dimethylbenzimidazole <=> Nicotinate + N1-(5-Phospho-alpha-D-ribosyl)-5,6-dimethylbenzimidazole + H+ (R04148, EC 2.4.2.21). Catalysed by nicotinate-nucleotide--dimethylbenzimidazole phosphoribosyltransferase: MMASJCM_1967.
(7) N1-(5-Phospho-alpha-D-ribosyl)-5,6-dimethylbenzimidazole => alpha-Ribazole. N1-(5-Phospho-alpha-D-ribosyl)-5,6-dimethylbenzimidazole + H2O <=> alpha-Ribazole + Orthophosphate (R04594, EC 3.1.3.73). Catalysed by ribonuclease H / adenosylcobalamin/alpha-ribazole phosphatase: MMASJCM_1913.
(8) Adenosine-GDP-cobinamide + alpha-Ribazole => Cobamide coenzyme. Cobamide coenzyme + GMP <=> Adenosine-GDP-cobinamide + alpha-Ribazole (R05223, EC 2.7.8.26). Catalysed by adenosylcobinamide-GDP ribazoletransferase: MMASJCM_1966.

Reaction sequence 2:
(1) L-Glutamyl-tRNA(Glu) => (S)-4-Amino-5-oxopentanoate. L-Glutamyl-tRNA(Glu) + NADPH + H+ <=> (S)-4-Amino-5-oxopentanoate + tRNA(Glu) + NADP+ (R04109, EC 1.2.1.70). Catalysed by glutamyl-tRNA reductase: MMASJCM_4076.
(2) (S)-4-Amino-5-oxopentanoate => 5-Aminolevulinate. 5-Aminolevulinate <=> (S)-4-Amino-5-oxopentanoate (R02272, EC 5.4.3.8). Catalysed by glutamate-1-semialdehyde 2,1-aminomutase: MMASJCM_4062.
(3) 5-Aminolevulinate => Porphobilinogen. 2 5-Aminolevulinate <=> Porphobilinogen + 2 H2O (R00036, EC 4.2.1.24). Catalysed by porphobilinogen synthase: MMASJCM_4073.
(4) Porphobilinogen => Hydroxymethylbilane. 4 Porphobilinogen + H2O <=> Hydroxymethylbilane + 4 Ammonia (R00084, EC 2.5.1.61). Catalysed by hydroxymethylbilane synthase: MMASJCM_4075.
(5) Hydroxymethylbilane => Uroporphyrinogen III. Hydroxymethylbilane <=> Uroporphyrinogen III + H2O (R03165, EC 4.2.1.75). Catalysed by uroporphyrinogen-III synthase: MMASJCM_3541; uroporphyrinogen III methyltransferase / synthase: MMASJCM_4074.
(6) Uroporphyrinogen III => Coproporphyrinogen III. Uroporphyrinogen III <=> Coproporphyrinogen III + 4 CO2 (R03197, EC 4.1.1.37). Catalysed by uroporphyrinogen decarboxylase: MMASJCM_2985.
(7) Coproporphyrinogen III => Coproporphyrin III. Coproporphyrinogen III + 3 Oxygen <=> Coproporphyrin III + 3 Hydrogen peroxide (R04178, EC 1.3.3.15). Catalysed by protoporphyrinogen/coproporphyrinogen III oxidase: MMASJCM_2984.
(8) Coproporphyrin III => Fe-coproporphyrin III. Fe-coproporphyrin III + 2 H+ <=> Coproporphyrin III + Fe2+ (R11329, EC 4.99.1.9). Catalysed by protoporphyrin/coproporphyrin ferrochelatase: MMASJCM_2685.
(9) Fe-coproporphyrin III => Heme. Fe-coproporphyrin III + 2 Hydrogen peroxide <=> Heme + 2 CO2 + 4 H2O (R11522, EC 1.3.98.5). Catalysed by hydrogen peroxide-dependent heme synthase: MMASJCM_2983.

Reaction sequence 3:
(1) L-Glutamyl-tRNA(Glu) => (S)-4-Amino-5-oxopentanoate. Reaction R04109 (MMASJCM_4076), as in step 1 of reaction sequence 2.
(2) (S)-4-Amino-5-oxopentanoate => 5-Aminolevulinate. Reaction R02272 (MMASJCM_4062), as in step 2 of reaction sequence 2.
(3) 5-Aminolevulinate => Porphobilinogen. Reaction R00036 (MMASJCM_4073), as in step 3 of reaction sequence 2.
(4) Porphobilinogen => Hydroxymethylbilane. Reaction R00084 (MMASJCM_4075), as in step 4 of reaction sequence 2.
(5) Hydroxymethylbilane => Uroporphyrinogen III. Reaction R03165 (MMASJCM_3541, MMASJCM_4074), as in step 5 of reaction sequence 2.
(6) Uroporphyrinogen III => Precorrin 2. 2 S-Adenosyl-L-methionine + Uroporphyrinogen III <=> 2 S-Adenosyl-L-homocysteine + Precorrin 2 (R03194, EC 2.1.1.107). Catalysed by uroporphyrin-III C-methyltransferase / precorrin-2 dehydrogenase / sirohydrochlorin ferrochelatase: MMASJCM_3146; uroporphyrinogen III methyltransferase / synthase: MMASJCM_4074.
(7) Precorrin 2 => Sirohydrochlorin. Precorrin 2 + NAD+ <=> Sirohydrochlorin + NADH + H+ (R03947, EC 1.3.1.76). Catalysed by uroporphyrin-III C-methyltransferase / precorrin-2 dehydrogenase / sirohydrochlorin ferrochelatase: MMASJCM_3146.
(8) Sirohydrochlorin => Siroheme. Siroheme + 2 H+ <=> Fe2+ + Sirohydrochlorin (R02864, EC 4.99.1.4). Catalysed by uroporphyrin-III C-methyltransferase / precorrin-2 dehydrogenase / sirohydrochlorin ferrochelatase: MMASJCM_3146.

Reaction sequence 4:
(1) Uroporphyrinogen III => Precorrin 2. Reaction R03194 (MMASJCM_3146, MMASJCM_4074), as in step 6 of reaction sequence 3.
(2) Precorrin 2 => Precorrin 3A. S-Adenosyl-L-methionine + Precorrin 2 <=> S-Adenosyl-L-homocysteine + Precorrin 3A + H+ (R03948, EC 2.1.1.130). Catalysed by precorrin-2 C20-methyltransferase / precorrin-3B C17-methyltransferase: MMASJCM_2149.
(3) Precorrin 3A => Precorrin 3B. Precorrin 3A + Oxygen + NADH + H+ <=> Precorrin 3B + NAD+ + H2O (R05217, EC 1.14.13.83). Catalysed by precorrin-3B synthase: MMASJCM_2151.
(4) Precorrin 3B => Precorrin 4. S-Adenosyl-L-methionine + Precorrin 3B <=> S-Adenosyl-L-homocysteine + Precorrin 4 (R05180, EC 2.1.1.131). Catalysed by precorrin-2 C20-methyltransferase / precorrin-3B C17-methyltransferase: MMASJCM_2149.
(5) Precorrin 4 => Precorrin 5. S-Adenosyl-L-methionine + Precorrin 4 <=> S-Adenosyl-L-homocysteine + Precorrin 5 (R05181, EC 2.1.1.133). Catalysed by precorrin-4/cobalt-precorrin-4 C11-methyltransferase: MMASJCM_2147.
(6) Precorrin 5 => Precorrin 6X. Precorrin 6X + Acetate + S-Adenosyl-L-homocysteine <=> Precorrin 5 + S-Adenosyl-L-methionine + H2O (R05219, EC 2.1.1.152). Catalysed by precorrin-6A synthase: MMASJCM_1063.
(7) Precorrin 6X => Precorrin 6Y. Precorrin 6Y + NADP+ <=> Precorrin 6X + NADPH + H+ (R05150, EC 1.3.1.54). Catalysed by precorrin-6A/cobalt-precorrin-6A reductase: MMASJCM_2148.
(8) Precorrin 6Y => Precorrin 8X. 2 S-Adenosyl-L-methionine + Precorrin 6Y <=> 2 S-Adenosyl-L-homocysteine + Precorrin 8X + CO2 (R05149, EC 2.1.1.132). Catalysed by precorrin-6B C5,15-methyltransferase / cobalt-precorrin-6B C5,C15-methyltransferase: MMASJCM_2146.
(9) Precorrin 8X <=> Hydrogenobyrinate (R05177, EC 5.4.99.61). Catalysed by precorrin-8X/cobalt-precorrin-8 methylmutase: MMASJCM_2150.
(10) Hydrogenobyrinate => Hydrogenobyrinate a,c diamide. Hydrogenobyrinate + 2 L-Glutamine + 2 ATP + 2 H2O <=> Hydrogenobyrinate a,c diamide + 2 Orthophosphate + 2 L-Glutamate + 2 ADP (R05224, EC 6.3.5.9). Catalysed by cobyrinic acid a,c-diamide synthase: MMASJCM_3159.
(11) Hydrogenobyrinate a,c diamide => Cob(II)yrinate a,c diamide. Hydrogenobyrinate a,c diamide + Cobalt ion + ATP + H2O <=> Cob(II)yrinate a,c diamide + Orthophosphate + ADP + H+ (R05227, EC 6.6.1.2). Catalysed by cobaltochelatase CobN: MMASJCM_2152.

Reaction sequence 5 (genes listed for only part of it):
(1) L-Glutamate => L-Glutamyl-tRNA(Glu). tRNA(Glu) + L-Glutamate + ATP <=> L-Glutamyl-tRNA(Glu) + Diphosphate + AMP (R05578, EC 6.1.1.17). Catalysed by glutamyl-tRNA synthetase: MMASJCM_0274, MMASJCM_3305.
(2) L-Glutamyl-tRNA(Glu) => (S)-4-Amino-5-oxopentanoate. Reaction R04109 (MMASJCM_4076), as in step 1 of reaction sequence 2.
(3) (S)-4-Amino-5-oxopentanoate => 5-Aminolevulinate. Reaction R02272 (MMASJCM_4062), as in step 2 of reaction sequence 2.
(4) 5-Aminolevulinate => Porphobilinogen. Reaction R00036 (MMASJCM_4073), as in step 3 of reaction sequence 2.
(5) Porphobilinogen => Hydroxymethylbilane. Reaction R00084 (MMASJCM_4075), as in step 4 of reaction sequence 2.
(6) Hydroxymethylbilane => Uroporphyrinogen III. Reaction R03165 (MMASJCM_3541, MMASJCM_4074), as in step 5 of reaction sequence 2.
(7) Uroporphyrinogen III => Coproporphyrinogen III. Reaction R03197 (MMASJCM_2985), as in step 6 of reaction sequence 2.
(8) Coproporphyrinogen III => Protoporphyrinogen IX. Reaction R03220 or R06895. No gene is listed for this step.
(9) Protoporphyrinogen IX => Protoporphyrin. Protoporphyrinogen IX + 3 Oxygen <=> Protoporphyrin + 3 Hydrogen peroxide (R03222, EC 1.3.3.4). Catalysed by protoporphyrinogen/coproporphyrinogen III oxidase: MMASJCM_2984.
(10) Protoporphyrin => Heme. Protoporphyrin + Fe2+ <=> Heme + 2 H+ (R00310, EC 4.98.1.1). Catalysed by protoporphyrin/coproporphyrin ferrochelatase: MMASJCM_2685.

Further reactions:
Cobalt-sirohydrochlorin => Cobalt-factor III. Cobalt-sirohydrochlorin + S-Adenosyl-L-methionine <=> Cobalt-factor III + S-Adenosyl-L-homocysteine (R05808, EC 2.1.1.151). Catalysed by precorrin-2 C20-methyltransferase / precorrin-3B C17-methyltransferase: MMASJCM_2149.
Cobalt-precorrin 4 => Cobalt-precorrin 5A. Cobalt-precorrin 4 + S-Adenosyl-L-methionine <=> Cobalt-precorrin 5A + S-Adenosyl-L-homocysteine (R05810, EC 2.1.1.271). Catalysed by precorrin-4/cobalt-precorrin-4 C11-methyltransferase: MMASJCM_2147.
Cobalt-precorrin 6 => Cobalt-dihydro-precorrin 6. Cobalt-precorrin 6 + NADH + H+ <=> Cobalt-dihydro-precorrin 6 + NAD+ (R05812, EC 1.3.1.106). Catalysed by precorrin-6A/cobalt-precorrin-6A reductase: MMASJCM_2148.
Cobalt-dihydro-precorrin 6 => Cobalt-precorrin 7. Cobalt-dihydro-precorrin 6 + S-Adenosyl-L-methionine <=> Cobalt-precorrin 7 + S-Adenosyl-L-homocysteine + CO2 (R07774, EC 2.1.1.196). Catalysed by precorrin-6B C5,15-methyltransferase / cobalt-precorrin-6B C5,C15-methyltransferase: MMASJCM_2146.
Cobalt-precorrin 7 => Cobalt-precorrin 8. Cobalt-precorrin 7 + S-Adenosyl-L-methionine <=> Cobalt-precorrin 8 + S-Adenosyl-L-homocysteine (R07775, EC 2.1.1.289). Catalysed by precorrin-6B C5,15-methyltransferase / cobalt-precorrin-6B C5,C15-methyltransferase: MMASJCM_2146.
Cobalt-precorrin 8 <=> Cobyrinate (R05814, EC 5.4.99.60). Catalysed by precorrin-8X/cobalt-precorrin-8 methylmutase: MMASJCM_2150.
Cobyrinate => Cob(II)yrinate a,c diamide. Cobyrinate + 2 L-Glutamine + 2 ATP + 2 H2O <=> Cob(II)yrinate a,c diamide + 2 L-Glutamate + 2 ADP + 2 Orthophosphate (R05815, EC 6.3.5.11). Catalysed by cobyrinic acid a,c-diamide synthase: MMASJCM_3159.
Cob(I)yrinate a,c diamide => Adenosyl cobyrinate a,c diamide. Cob(I)yrinate a,c diamide + ATP <=> Adenosyl cobyrinate a,c diamide + Triphosphate (R05220, EC 2.5.1.17). Catalysed by cob(I)alamin adenosyltransferase: MMASJCM_1475; cob(I)alamin adenosyltransferase: MMASJCM_3160.
Uroporphyrinogen I => Coproporphyrinogen I. Uroporphyrinogen I <=> Coproporphyrinogen I + 4 CO2 (R04972, EC 4.1.1.37). Catalysed by uroporphyrinogen decarboxylase: MMASJCM_2985.
Protoporphyrin => Magnesium protoporphyrin. ATP + Protoporphyrin + Magnesium cation + H2O <=> ADP + Orthophosphate + Magnesium protoporphyrin + 2 H+ (R03877, EC 6.6.1.1). Catalysed by magnesium chelatase subunit D: MMASJCM_3161.
Fe2+ => Fe3+. Oxygen + 4 Fe2+ + 4 H+ <=> 4 Fe3+ + 2 H2O (R00078, EC 1.16.3.1). Catalysed by bacterioferritin B: MMASJCM_0130, MMASJCM_0131; multicopper oxidase: MMASJCM_1296.
Biliverdin => Bilirubin. Bilirubin + Oxidised coenzyme F420-(gamma-Glu)n <=> Biliverdin + Reduced coenzyme F420-(gamma-Glu)n (R12481, EC 1.3.98.-). Catalysed by F420H(2)-dependent biliverdin reductase: MMASJCM_2144.
Heme => Heme O. Heme + H2O + trans,trans-Farnesyl diphosphate <=> Heme O + Diphosphate (R07411, EC 2.5.1.141). Catalysed by heme o synthase: MMASJCM_2724.
Heme O => Heme A. Heme O + H2O + 2 Acceptor <=> Heme A + 2 Reduced acceptor (R07412, EC 1.17.99.9). Catalysed by heme a synthase: MMASJCM_2719.
Heme => Biliverdin + Fe2+. Heme + 6 Reduced ferredoxin + 3 Oxygen + 6 H+ <=> Biliverdin + Fe2+ + CO + 6 Oxidized ferredoxin + 3 H2O (R11579, EC 1.14.15.20). Catalysed by heme oxygenase (biliverdin-producing, ferredoxin): MMASJCM_4833.
Heme => Biliverdin-IX-delta + Fe2+. Heme + 3 Reduced acceptor + 3 Oxygen <=> Biliverdin-IX-delta + CO + Fe2+ + 3 Acceptor + 3 H2O (R11816, EC 1.14.99.58). Catalysed by heme oxygenase (biliverdin-IX-beta and delta-forming): MMASJCM_1914.
Heme => Biliverdin-IX-beta + Fe2+. Heme + 3 Reduced acceptor + 3 Oxygen <=> Biliverdin-IX-beta + CO + Fe2+ + 3 Acceptor + 3 H2O (R11817, EC 1.14.99.58). Catalysed by heme oxygenase (biliverdin-IX-beta and delta-forming): MMASJCM_1914.
Cob(I)alamin => Cobamide coenzyme. ATP + Cob(I)alamin <=> Triphosphate + Cobamide coenzyme (R01492, EC 2.5.1.17). Catalysed by cob(I)alamin adenosyltransferase: MMASJCM_1475; cob(I)alamin adenosyltransferase: MMASJCM_3160.
Cobinamide => Adenosyl cobinamide. ATP + Cobinamide <=> Triphosphate + Adenosyl cobinamide (R07268, EC 2.5.1.17). Catalysed by cob(I)alamin adenosyltransferase: MMASJCM_1475; cob(I)alamin adenosyltransferase: MMASJCM_3160.

Other genes on the map:
[EC:6.6.1.1]

The pathway described above: Porphyrin metabolism - Mycobacteroides abscessus subsp. massiliense CCUG 48898 = JCM 15300
KEGG pathway mabl00860
Class: Metabolism > Metabolism of cofactors and vitamins

Modules complete in this genome:
Cobalamin biosynthesis, cobyrinate a,c-diamide => cobalamin (M00122)
Siroheme biosynthesis, glutamyl-tRNA => siroheme (M00846)
Heme biosynthesis, bacteria, glutamyl-tRNA => coproporphyrin III => heme (M00926)
